Organism: Gynuella sunshinyii YC6258, genome GCF_000940805.1 (Gammaproteobacteria); 5 of 5 orthologous groups of one pathway present.

- GcvP1, Glycine cleavage system protein P (pyridoxal-binding), N-terminal domain (COG0403; EC 1.4.4.2): YC6258_RS20265 (WP_044618534.1, 964 aa)
- GcvP2, Glycine cleavage system protein P (pyridoxal-binding), C-terminal domain (COG1003; EC 1.4.4.2): YC6258_RS20265 (WP_044618534.1, 964 aa)
- GcvT, Glycine cleavage system protein T (aminomethyltransferase) (COG0404; EC 2.1.2.10): YC6258_RS07800 (WP_044616504.1, 1007 aa), YC6258_RS20255 (WP_044618532.1, 364 aa)
- GcvH, Glycine cleavage system protein H (lipoate-binding) (COG0509): YC6258_RS20260 (WP_044618533.1, 128 aa)
- Lpd, Dihydrolipoyl dehydrogenase (COG1249; EC 1.8.1.4): YC6258_RS09820 (WP_044616834.1, 667 aa), YC6258_RS14625 (WP_044617636.1, 463 aa), YC6258_RS14930 (WP_044617692.1, 480 aa), YC6258_RS16025 (WP_044617864.1, 716 aa), YC6258_RS17180 (WP_211264554.1, 459 aa), YC6258_RS24155 (WP_044619153.1, 468 aa)

Pathway or system: Glycine cleavage.
